Tryptophan metabolism - Halanaerobium praevalens
KEGG pathway hpk00380
Organism: Halanaerobium praevalens (Prokaryotes > Bacteria > Clostridia > Halanaerobium)
The steps and any description are KEGG's general ones. This genome's genes are matched to them by orthology.
Class: Metabolism > Amino acid metabolism

[Reactions]
  L-Formylkynurenine => L-Kynurenine. L-Formylkynurenine + H2O <=> Formate + L-Kynurenine (R01959, EC 3.5.1.9). Catalysed by arylformamidase: Hprae_0524.
  (Indol-3-yl)acetamide => Indole-3-acetate. (Indol-3-yl)acetamide + H2O <=> Indole-3-acetate + Ammonia (R03096, EC 3.5.1.4). Catalysed by amidase: Hprae_1543.
  3-Indoleacetonitrile => Indole-3-acetate. 3-Indoleacetonitrile + 2 H2O <=> Indole-3-acetate + Ammonia (R03093, EC 3.5.5.1). Catalysed by nitrilase: Hprae_1182.
  Formylanthranilate => Anthranilate. Formylanthranilate + H2O <=> Formate + Anthranilate (R00988, EC 3.5.1.9). Catalysed by arylformamidase: Hprae_0524.
  2-Oxoadipate => Glutaryl-CoA. 2-Oxoadipate + CoA + NAD+ <=> Glutaryl-CoA + CO2 + NADH + H+ (R01933, EC 1.2.1.-). Catalysed by dihydrolipoyl dehydrogenase: Hprae_1118, Hprae_1858.
  Acetoacetyl-CoA => Acetyl-CoA. 2 Acetyl-CoA <=> CoA + Acetoacetyl-CoA (R00238, EC 2.3.1.9). Catalysed by acetyl-CoA C-acetyltransferase: Hprae_0115, Hprae_1552.
  5-Hydroxy-N-formylkynurenine => 5-Hydroxykynurenine. 5-Hydroxy-N-formylkynurenine + H2O <=> 5-Hydroxykynurenine + Formate (R04911, EC 3.5.1.9). Catalysed by arylformamidase: Hprae_0524.
